# Protein homeostasis > ubiquitin-proteasome system > 26S proteasome > 19S regulatory particle > non-ATPase components > regulatory component RPN5

Organism: Beta vulgaris
Source: MapMan bin assignment (PLAZA 5.0)

Genes assigned to this bin (1):
- EL10Ac9g20711

Identifier: 19.2.5.2.2.4
Parent bin: Protein homeostasis > ubiquitin-proteasome system > 26S proteasome > 19S regulatory particle > non-ATPase components
